Novobiocin biosynthesis - Hydrogenophaga pseudoflava
KEGG pathway hpse00401
Organism: Hydrogenophaga pseudoflava (Prokaryotes > Bacteria > Betaproteobacteria > Hydrogenophaga)
The steps and any description are KEGG's general ones. This genome's genes are matched to them by orthology.
Class: Metabolism > Biosynthesis of other secondary metabolites

Reactions:
L-Tyrosine <=> 3-(4-Hydroxyphenyl)pyruvate. L-Tyrosine + 2-Oxoglutarate <=> 3-(4-Hydroxyphenyl)pyruvate + L-Glutamate (R00734, EC 2.6.1.57, 2.6.1.9). Catalysed by histidinol-phosphate aminotransferase: hisC1 (HPF_04535), pat (HPF_10145), hisC2 (HPF_19695); aromatic-amino-acid transaminase: tyrB (HPF_14700).
Prephenate => 3-(4-Hydroxyphenyl)pyruvate. Prephenate + NAD+ <=> 3-(4-Hydroxyphenyl)pyruvate + CO2 + NADH + H+ (R01728, EC 1.3.1.12). Catalysed by prephenate dehydrogenase: tyrA (HPF_17220).
